LPS lipid A biosynthesis in Corynebacterium kroppenstedtii DSM 44385

Class: Bacterial outer membrane biogenesis. Proteins placed by automatic annotation (unreviewed entries).

Member: glucosamine-1-phosphate N-acetyltransferase (EC 2.3.1.157); UDP-N-acetylglucosamine diphosphorylase (EC 2.7.7.23). Genes: glmU (ckrop_0546, C4LHL2)
  alpha-D-glucosamine 1-phosphate + acetyl-CoA = N-acetyl-alpha-D-glucosamine 1-phosphate + CoA + H(+) [RHEA:13725]
  N-acetyl-alpha-D-glucosamine 1-phosphate + UTP + H(+) = UDP-N-acetyl-alpha-D-glucosamine + diphosphate [RHEA:13509]
